# gene26538-v1.0-hybrid targets (part 2 of 2)

Organism: Fragaria vesca
Source: PlantRegMap
Method: promoter scan with the factor's binding motif, no further support

Genes with the motif in their promoter, continued:
gene20617-v1.0-hybrid, gene09463-v1.0-hybrid, gene13128-v1.0-hybrid, gene10138-v1.0-hybrid, gene22273-v1.0-hybrid, gene09299-v1.0-hybrid, gene28451-v1.0-hybrid, gene12891-v1.0-hybrid, gene11382-v1.0-hybrid, gene32063-v1.0-hybrid, gene06822-v1.0-hybrid, gene34648-v1.0-hybrid, gene30428-v1.0-hybrid, gene03051-v1.0-hybrid, gene04168-v1.0-hybrid, gene34732-v1.0-hybrid, gene00722-v1.0-hybrid, gene28257-v1.0-hybrid, gene31043-v1.0-hybrid, gene14369-v1.0-hybrid, gene15528-v1.0-hybrid, gene13130-v1.0-hybrid, gene00473-v1.0-hybrid, gene20301-v1.0-hybrid, gene15063-v1.0-hybrid,
gene25863-v1.0-hybrid, gene23377-v1.0-hybrid, gene10701-v1.0-hybrid, gene17844-v1.0-hybrid, gene04856-v1.0-hybrid, gene11891-v1.0-hybrid, gene13184-v1.0-hybrid, gene34845-v1.0-hybrid, gene32095-v1.0-hybrid, gene13260-v1.0-hybrid, gene29458-v1.0-hybrid, gene09802-v1.0-hybrid, gene15860-v1.0-hybrid, gene08337-v1.0-hybrid, gene30468-v1.0-hybrid, gene30726-v1.0-hybrid, gene08276-v1.0-hybrid, gene06544-v1.0-hybrid, gene34673-v1.0-hybrid, gene27480-v1.0-hybrid, gene11504-v1.0-hybrid, gene09800-v1.0-hybrid, gene24435-v1.0-hybrid, gene06882-v1.0-hybrid, gene11862-v1.0-hybrid,
gene04387-v1.0-hybrid, gene03401-v1.0-hybrid, gene15907-v1.0-hybrid, gene24015-v1.0-hybrid, gene13698-v1.0-hybrid, gene14101-v1.0-hybrid, gene20217-v1.0-hybrid, gene23407-v1.0-hybrid, gene01603-v1.0-hybrid, gene28749-v1.0-hybrid, gene13864-v1.0-hybrid, gene20567-v1.0-hybrid, gene03848-v1.0-hybrid, gene11705-v1.0-hybrid, gene02373-v1.0-hybrid, gene02388-v1.0-hybrid, gene06821-v1.0-hybrid, gene06715-v1.0-hybrid, gene28313-v1.0-hybrid, gene06114-v1.0-hybrid, gene25281-v1.0-hybrid, gene03433-v1.0-hybrid, gene15013-v1.0-hybrid, gene19980-v1.0-hybrid, gene13366-v1.0-hybrid,
gene28317-v1.0-hybrid, gene19655-v1.0-hybrid, gene22241-v1.0-hybrid, gene07548-v1.0-hybrid, gene18696-v1.0-hybrid, gene32484-v1.0-hybrid, gene11768-v1.0-hybrid, gene17838-v1.0-hybrid, gene16657-v1.0-hybrid, gene01546-v1.0-hybrid, gene30543-v1.0-hybrid, gene30694-v1.0-hybrid, gene09962-v1.0-hybrid, gene05494-v1.0-hybrid, gene21037-v1.0-hybrid, gene12633-v1.0-hybrid, gene00262-v1.0-hybrid, gene15867-v1.0-hybrid, gene06080-v1.0-hybrid, gene34324-v1.0-hybrid, gene32041-v1.0-hybrid, gene19882-v1.0-hybrid, gene03737-v1.0-hybrid, gene28129-v1.0-hybrid, gene34788-v1.0-hybrid,
gene14894-v1.0-hybrid, gene19972-v1.0-hybrid, gene18743-v1.0-hybrid, gene25866-v1.0-hybrid, gene14510-v1.0-hybrid, gene03457-v1.0-hybrid, gene18160-v1.0-hybrid, gene14199-v1.0-hybrid, gene12954-v1.0-hybrid, gene10421-v1.0-hybrid, gene03201-v1.0-hybrid, gene21277-v1.0-hybrid, gene03074-v1.0-hybrid, gene22896-v1.0-hybrid, gene24770-v1.0-hybrid, gene15359-v1.0-hybrid, gene15296-v1.0-hybrid, gene15195-v1.0-hybrid, gene15869-v1.0-hybrid, gene17411-v1.0-hybrid, gene02248-v1.0-hybrid, gene06420-v1.0-hybrid, gene03725-v1.0-hybrid, gene15474-v1.0-hybrid, gene19731-v1.0-hybrid,
gene09034-v1.0-hybrid, gene32106-v1.0-hybrid, gene32497-v1.0-hybrid, gene19193-v1.0-hybrid, gene31812-v1.0-hybrid, gene00808-v1.0-hybrid, gene14560-v1.0-hybrid, gene31872-v1.0-hybrid, gene01303-v1.0-hybrid, gene13236-v1.0-hybrid, gene16919-v1.0-hybrid, gene27687-v1.0-hybrid, gene34289-v1.0-hybrid, gene10011-v1.0-hybrid, gene23771-v1.0-hybrid, gene28567-v1.0-hybrid, gene05620-v1.0-hybrid, gene18811-v1.0-hybrid, gene23843-v1.0-hybrid, gene12700-v1.0-hybrid, gene33848-v1.0-hybrid, gene28228-v1.0-hybrid, gene23745-v1.0-hybrid, gene13086-v1.0-hybrid, gene25257-v1.0-hybrid,
gene03820-v1.0-hybrid, gene21164-v1.0-hybrid, gene30424-v1.0-hybrid, gene03911-v1.0-hybrid, gene31599-v1.0-hybrid, gene15903-v1.0-hybrid, gene09102-v1.0-hybrid, gene12346-v1.0-hybrid, gene26234-v1.0-hybrid, gene19077-v1.0-hybrid, gene01451-v1.0-hybrid, gene09399-v1.0-hybrid, gene29352-v1.0-hybrid, gene18221-v1.0-hybrid, gene18252-v1.0-hybrid, gene06579-v1.0-hybrid, gene21558-v1.0-hybrid, gene15689-v1.0-hybrid, gene32516-v1.0-hybrid, gene06622-v1.0-hybrid, gene22764-v1.0-hybrid, gene07080-v1.0-hybrid, gene28586-v1.0-hybrid, gene25399-v1.0-hybrid, gene15265-v1.0-hybrid,
gene21197-v1.0-hybrid, gene10122-v1.0-hybrid, gene32587-v1.0-hybrid, gene18347-v1.0-hybrid, gene17525-v1.0-hybrid, gene05464-v1.0-hybrid, gene30632-v1.0-hybrid, gene30491-v1.0-hybrid, gene28719-v1.0-hybrid, gene13120-v1.0-hybrid, gene31995-v1.0-hybrid, gene31920-v1.0-hybrid, gene30586-v1.0-hybrid, gene34963-v1.0-hybrid, gene02330-v1.0-hybrid, gene01306-v1.0-hybrid, gene04292-v1.0-hybrid, gene18833-v1.0-hybrid, gene20761-v1.0-hybrid, gene23620-v1.0-hybrid, gene24014-v1.0-hybrid, gene28260-v1.0-hybrid, gene25874-v1.0-hybrid, gene20896-v1.0-hybrid, gene20252-v1.0-hybrid,
gene22107-v1.0-hybrid, gene09591-v1.0-hybrid, gene23117-v1.0-hybrid, gene15755-v1.0-hybrid, gene06744-v1.0-hybrid, gene35110-v1.0-hybrid, gene06430-v1.0-hybrid, gene22708-v1.0-hybrid, gene11894-v1.0-hybrid, gene07908-v1.0-hybrid, gene00915-v1.0-hybrid, gene28241-v1.0-hybrid, gene18652-v1.0-hybrid, gene26582-v1.0-hybrid, gene05871-v1.0-hybrid, gene11818-v1.0-hybrid, gene22753-v1.0-hybrid, gene31169-v1.0-hybrid, gene03777-v1.0-hybrid, gene20171-v1.0-hybrid, gene23688-v1.0-hybrid, gene21297-v1.0-hybrid, gene29542-v1.0-hybrid, gene23783-v1.0-hybrid, gene03567-v1.0-hybrid,
gene34642-v1.0-hybrid, gene15681-v1.0-hybrid, gene18177-v1.0-hybrid, gene33910-v1.0-hybrid, gene32472-v1.0-hybrid, gene22576-v1.0-hybrid, gene04409-v1.0-hybrid, gene34530-v1.0-hybrid, gene03840-v1.0-hybrid, gene25635-v1.0-hybrid, gene27779-v1.0-hybrid, gene02049-v1.0-hybrid, gene25909-v1.0-hybrid, gene15827-v1.0-hybrid, gene19989-v1.0-hybrid, gene09136-v1.0-hybrid, gene34489-v1.0-hybrid, gene04542-v1.0-hybrid, gene11797-v1.0-hybrid, gene10329-v1.0-hybrid, gene13362-v1.0-hybrid, gene26732-v1.0-hybrid, gene11706-v1.0-hybrid, gene35135-v1.0-hybrid, gene04243-v1.0-hybrid,
gene14321-v1.0-hybrid, gene16700-v1.0-hybrid, gene04568-v1.0-hybrid, gene31542-v1.0-hybrid, gene29704-v1.0-hybrid, gene24636-v1.0-hybrid, gene30935-v1.0-hybrid, gene07330-v1.0-hybrid, gene05595-v1.0-hybrid, gene11487-v1.0-hybrid, gene30805-v1.0-hybrid, gene00159-v1.0-hybrid, gene29133-v1.0-hybrid, gene07493-v1.0-hybrid, gene22902-v1.0-hybrid, gene27309-v1.0-hybrid, gene34415-v1.0-hybrid, gene01549-v1.0-hybrid, gene06719-v1.0-hybrid, gene16622-v1.0-hybrid, gene12138-v1.0-hybrid, gene29817-v1.0-hybrid, gene06402-v1.0-hybrid, gene26868-v1.0-hybrid, gene26340-v1.0-hybrid,
gene03647-v1.0-hybrid, gene14612-v1.0-hybrid, gene30488-v1.0-hybrid, gene21499-v1.0-hybrid, gene27609-v1.0-hybrid, gene34229-v1.0-hybrid, gene32366-v1.0-hybrid, gene11051-v1.0-hybrid, gene09431-v1.0-hybrid, gene00171-v1.0-hybrid, gene25499-v1.0-hybrid, gene28946-v1.0-hybrid, gene08724-v1.0-hybrid, gene20514-v1.0-hybrid, gene30314-v1.0-hybrid, gene00196-v1.0-hybrid, gene28092-v1.0-hybrid, gene26730-v1.0-hybrid, gene33912-v1.0-hybrid, gene13485-v1.0-hybrid, gene02370-v1.0-hybrid, gene22681-v1.0-hybrid, gene30069-v1.0-hybrid, gene08126-v1.0-hybrid, gene31469-v1.0-hybrid,
gene14486-v1.0-hybrid, gene08426-v1.0-hybrid, gene08283-v1.0-hybrid, gene01675-v1.0-hybrid, gene01484-v1.0-hybrid, gene10651-v1.0-hybrid, gene10197-v1.0-hybrid, gene00532-v1.0-hybrid, gene20393-v1.0-hybrid, gene18737-v1.0-hybrid, gene18950-v1.0-hybrid, gene09687-v1.0-hybrid, gene29971-v1.0-hybrid, gene19571-v1.0-hybrid, gene30858-v1.0-hybrid, gene17805-v1.0-hybrid, gene28906-v1.0-hybrid, gene31971-v1.0-hybrid, gene10345-v1.0-hybrid, gene20342-v1.0-hybrid, gene12525-v1.0-hybrid, gene30976-v1.0-hybrid, gene28638-v1.0-hybrid, gene03117-v1.0-hybrid, gene10476-v1.0-hybrid,
gene03667-v1.0-hybrid, gene05070-v1.0-hybrid, gene09460-v1.0-hybrid, gene07452-v1.0-hybrid, gene22889-v1.0-hybrid, gene08744-v1.0-hybrid, gene05581-v1.0-hybrid, gene31210-v1.0-hybrid, gene28417-v1.0-hybrid, gene32003-v1.0-hybrid, gene17472-v1.0-hybrid, gene27802-v1.0-hybrid, gene29981-v1.0-hybrid, gene10826-v1.0-hybrid, gene09359-v1.0-hybrid, gene23562-v1.0-hybrid, gene17763-v1.0-hybrid, gene00263-v1.0-hybrid, gene16673-v1.0-hybrid, gene24695-v1.0-hybrid, gene14932-v1.0-hybrid, gene27571-v1.0-hybrid, gene26251-v1.0-hybrid, gene21072-v1.0-hybrid, gene10587-v1.0-hybrid,
gene01270-v1.0-hybrid, gene28682-v1.0-hybrid, gene16655-v1.0-hybrid, gene27854-v1.0-hybrid, gene34031-v1.0-hybrid, gene12993-v1.0-hybrid, gene25200-v1.0-hybrid, gene34669-v1.0-hybrid, gene16330-v1.0-hybrid, gene17246-v1.0-hybrid, gene21552-v1.0-hybrid, gene17658-v1.0-hybrid, gene24821-v1.0-hybrid, gene22763-v1.0-hybrid, gene14229-v1.0-hybrid, gene34898-v1.0-hybrid, gene00325-v1.0-hybrid, gene21172-v1.0-hybrid, gene02145-v1.0-hybrid, gene22913-v1.0-hybrid, gene16144-v1.0-hybrid, gene27108-v1.0-hybrid, gene04464-v1.0-hybrid, gene24592-v1.0-hybrid, gene07509-v1.0-hybrid,
gene16651-v1.0-hybrid, gene20662-v1.0-hybrid, gene01360-v1.0-hybrid, gene30026-v1.0-hybrid, gene31002-v1.0-hybrid, gene28298-v1.0-hybrid, gene23342-v1.0-hybrid, gene29579-v1.0-hybrid, gene05586-v1.0-hybrid, gene10979-v1.0-hybrid, gene32281-v1.0-hybrid, gene20906-v1.0-hybrid, gene19923-v1.0-hybrid, gene09480-v1.0-hybrid, gene16885-v1.0-hybrid, gene12467-v1.0-hybrid, gene30561-v1.0-hybrid, gene26814-v1.0-hybrid, gene18747-v1.0-hybrid, gene08345-v1.0-hybrid, gene30781-v1.0-hybrid, gene09604-v1.0-hybrid, gene16309-v1.0-hybrid, gene11773-v1.0-hybrid, gene05700-v1.0-hybrid,
gene32530-v1.0-hybrid, gene29398-v1.0-hybrid, gene06022-v1.0-hybrid, gene28424-v1.0-hybrid, gene20708-v1.0-hybrid, gene17578-v1.0-hybrid, gene24106-v1.0-hybrid, gene09491-v1.0-hybrid, gene10393-v1.0-hybrid, gene20889-v1.0-hybrid, gene25414-v1.0-hybrid, gene28207-v1.0-hybrid, gene26444-v1.0-hybrid, gene33940-v1.0-hybrid, gene09317-v1.0-hybrid, gene17308-v1.0-hybrid, gene31733-v1.0-hybrid, gene31259-v1.0-hybrid, gene05463-v1.0-hybrid, gene09602-v1.0-hybrid, gene29578-v1.0-hybrid, gene08143-v1.0-hybrid, gene00290-v1.0-hybrid, gene11849-v1.0-hybrid, gene08016-v1.0-hybrid,
gene12411-v1.0-hybrid, gene02240-v1.0-hybrid, gene12391-v1.0-hybrid, gene15960-v1.0-hybrid, gene28483-v1.0-hybrid, gene05293-v1.0-hybrid, gene34507-v1.0-hybrid, gene28637-v1.0-hybrid, gene05227-v1.0-hybrid, gene23459-v1.0-hybrid, gene09515-v1.0-hybrid, gene12978-v1.0-hybrid, gene27078-v1.0-hybrid, gene30401-v1.0-hybrid, gene24457-v1.0-hybrid, gene07459-v1.0-hybrid, gene24741-v1.0-hybrid, gene16328-v1.0-hybrid, gene31234-v1.0-hybrid, gene30390-v1.0-hybrid, gene09730-v1.0-hybrid, gene19702-v1.0-hybrid, gene09573-v1.0-hybrid, gene01027-v1.0-hybrid, gene05956-v1.0-hybrid,
gene31552-v1.0-hybrid, gene07029-v1.0-hybrid, gene22480-v1.0-hybrid, gene30192-v1.0-hybrid, gene32405-v1.0-hybrid, gene00740-v1.0-hybrid, gene03411-v1.0-hybrid, gene01522-v1.0-hybrid, gene13083-v1.0-hybrid, gene05705-v1.0-hybrid, gene04952-v1.0-hybrid, gene24350-v1.0-hybrid, gene15212-v1.0-hybrid, gene26055-v1.0-hybrid, gene14230-v1.0-hybrid, gene30236-v1.0-hybrid, gene13964-v1.0-hybrid, gene07851-v1.0-hybrid, gene29918-v1.0-hybrid, gene05530-v1.0-hybrid, gene10879-v1.0-hybrid, gene25455-v1.0-hybrid, gene22726-v1.0-hybrid, gene08640-v1.0-hybrid, gene27177-v1.0-hybrid,
gene26139-v1.0-hybrid, gene08443-v1.0-hybrid, gene10597-v1.0-hybrid, gene17309-v1.0-hybrid, gene32310-v1.0-hybrid, gene34114-v1.0-hybrid, gene34971-v1.0-hybrid, gene16308-v1.0-hybrid, gene29390-v1.0-hybrid, gene16381-v1.0-hybrid, gene14228-v1.0-hybrid, gene34680-v1.0-hybrid, gene32476-v1.0-hybrid, gene03153-v1.0-hybrid, gene15263-v1.0-hybrid, gene15548-v1.0-hybrid, gene28846-v1.0-hybrid, gene26848-v1.0-hybrid, gene06825-v1.0-hybrid, gene10864-v1.0-hybrid, gene17318-v1.0-hybrid, gene08518-v1.0-hybrid, gene33414-v1.0-hybrid, gene24454-v1.0-hybrid, gene01344-v1.0-hybrid,
gene22248-v1.0-hybrid, gene11626-v1.0-hybrid, gene24301-v1.0-hybrid, gene01298-v1.0-hybrid, gene31652-v1.0-hybrid, gene00816-v1.0-hybrid, gene07427-v1.0-hybrid, gene01152-v1.0-hybrid, gene26963-v1.0-hybrid, gene31781-v1.0-hybrid, gene15439-v1.0-hybrid, gene11575-v1.0-hybrid, gene13318-v1.0-hybrid, gene01389-v1.0-hybrid, gene11491-v1.0-hybrid, gene03906-v1.0-hybrid, gene09792-v1.0-hybrid, gene06417-v1.0-hybrid, gene31583-v1.0-hybrid, gene27999-v1.0-hybrid, gene18774-v1.0-hybrid, gene34210-v1.0-hybrid, gene24982-v1.0-hybrid, gene30568-v1.0-hybrid, gene32129-v1.0-hybrid,
gene10192-v1.0-hybrid, gene03159-v1.0-hybrid, gene30287-v1.0-hybrid, gene26415-v1.0-hybrid, gene26752-v1.0-hybrid, gene05867-v1.0-hybrid, gene13535-v1.0-hybrid, gene00199-v1.0-hybrid, gene13185-v1.0-hybrid, gene13474-v1.0-hybrid, gene10145-v1.0-hybrid, gene00726-v1.0-hybrid, gene00331-v1.0-hybrid, gene15456-v1.0-hybrid, gene18607-v1.0-hybrid, gene30617-v1.0-hybrid, gene00686-v1.0-hybrid, gene30958-v1.0-hybrid, gene31671-v1.0-hybrid, gene08130-v1.0-hybrid, gene31878-v1.0-hybrid, gene07837-v1.0-hybrid, gene27694-v1.0-hybrid, gene08149-v1.0-hybrid, gene20564-v1.0-hybrid,
gene10513-v1.0-hybrid, gene28222-v1.0-hybrid, gene16082-v1.0-hybrid, gene10095-v1.0-hybrid, gene30592-v1.0-hybrid, gene28336-v1.0-hybrid, gene02146-v1.0-hybrid, gene28484-v1.0-hybrid, gene24249-v1.0-hybrid, gene32154-v1.0-hybrid, gene04245-v1.0-hybrid, gene22997-v1.0-hybrid, gene08366-v1.0-hybrid, gene24976-v1.0-hybrid, gene05280-v1.0-hybrid, gene24584-v1.0-hybrid, gene13119-v1.0-hybrid, gene07061-v1.0-hybrid, gene32560-v1.0-hybrid, gene28358-v1.0-hybrid, gene22215-v1.0-hybrid, gene13640-v1.0-hybrid, gene29264-v1.0-hybrid, gene27018-v1.0-hybrid, gene20168-v1.0-hybrid,
gene07855-v1.0-hybrid, gene15942-v1.0-hybrid, gene30384-v1.0-hybrid, gene04895-v1.0-hybrid, gene32046-v1.0-hybrid, gene08749-v1.0-hybrid, gene12081-v1.0-hybrid, gene23018-v1.0-hybrid, gene13893-v1.0-hybrid, gene01502-v1.0-hybrid, gene29339-v1.0-hybrid, gene26709-v1.0-hybrid, gene21165-v1.0-hybrid, gene15382-v1.0-hybrid, gene31666-v1.0-hybrid, gene34136-v1.0-hybrid, gene05216-v1.0-hybrid, gene04881-v1.0-hybrid, gene21793-v1.0-hybrid, gene01073-v1.0-hybrid, gene08664-v1.0-hybrid, gene15517-v1.0-hybrid, gene11331-v1.0-hybrid, gene29254-v1.0-hybrid, gene31322-v1.0-hybrid,
gene11365-v1.0-hybrid, gene17453-v1.0-hybrid, gene03742-v1.0-hybrid, gene25543-v1.0-hybrid, gene26290-v1.0-hybrid, gene01905-v1.0-hybrid, gene30544-v1.0-hybrid, gene31672-v1.0-hybrid, gene27450-v1.0-hybrid, gene07825-v1.0-hybrid, gene02520-v1.0-hybrid, gene08404-v1.0-hybrid, gene23659-v1.0-hybrid, gene12536-v1.0-hybrid, gene27710-v1.0-hybrid, gene11059-v1.0-hybrid, gene14999-v1.0-hybrid, gene18603-v1.0-hybrid, gene00528-v1.0-hybrid, gene18794-v1.0-hybrid, gene21949-v1.0-hybrid, gene04398-v1.0-hybrid, gene21005-v1.0-hybrid, gene31106-v1.0-hybrid, gene01162-v1.0-hybrid,
gene07377-v1.0-hybrid, gene15743-v1.0-hybrid, gene05049-v1.0-hybrid, gene27830-v1.0-hybrid, gene00596-v1.0-hybrid, gene03323-v1.0-hybrid, gene12247-v1.0-hybrid, gene22152-v1.0-hybrid, gene30506-v1.0-hybrid, gene06645-v1.0-hybrid, gene34626-v1.0-hybrid, gene24822-v1.0-hybrid, gene26989-v1.0-hybrid, gene01838-v1.0-hybrid, gene03645-v1.0-hybrid, gene03023-v1.0-hybrid, gene17014-v1.0-hybrid, gene16077-v1.0-hybrid, gene34036-v1.0-hybrid, gene18281-v1.0-hybrid, gene35047-v1.0-hybrid, gene33941-v1.0-hybrid, gene19076-v1.0-hybrid, gene03466-v1.0-hybrid, gene22769-v1.0-hybrid,
gene12385-v1.0-hybrid, gene20955-v1.0-hybrid, gene12049-v1.0-hybrid, gene29267-v1.0-hybrid, gene01340-v1.0-hybrid, gene30085-v1.0-hybrid, gene34702-v1.0-hybrid, gene25536-v1.0-hybrid, gene17546-v1.0-hybrid, gene22050-v1.0-hybrid, gene10588-v1.0-hybrid, gene12698-v1.0-hybrid, gene24618-v1.0-hybrid, gene23860-v1.0-hybrid, gene02088-v1.0-hybrid, gene18481-v1.0-hybrid, gene02597-v1.0-hybrid, gene11617-v1.0-hybrid, gene21259-v1.0-hybrid, gene20125-v1.0-hybrid, gene31109-v1.0-hybrid, gene06115-v1.0-hybrid, gene30408-v1.0-hybrid, gene00806-v1.0-hybrid, gene25509-v1.0-hybrid,
gene16284-v1.0-hybrid, gene23492-v1.0-hybrid, gene11890-v1.0-hybrid, gene21860-v1.0-hybrid, gene34808-v1.0-hybrid, gene11987-v1.0-hybrid, gene02541-v1.0-hybrid, gene23886-v1.0-hybrid, gene34492-v1.0-hybrid, gene20644-v1.0-hybrid, gene06575-v1.0-hybrid, gene08214-v1.0-hybrid, gene34410-v1.0-hybrid, gene14603-v1.0-hybrid, gene26574-v1.0-hybrid, gene16632-v1.0-hybrid, gene21951-v1.0-hybrid, gene01547-v1.0-hybrid, gene25307-v1.0-hybrid, gene04533-v1.0-hybrid, gene13443-v1.0-hybrid, gene25718-v1.0-hybrid, gene02222-v1.0-hybrid, gene31339-v1.0-hybrid, gene07678-v1.0-hybrid,
gene00616-v1.0-hybrid, gene25404-v1.0-hybrid, gene03482-v1.0-hybrid, gene00487-v1.0-hybrid, gene30062-v1.0-hybrid, gene03675-v1.0-hybrid, gene05889-v1.0-hybrid, gene01458-v1.0-hybrid, gene26787-v1.0-hybrid, gene24625-v1.0-hybrid, gene24607-v1.0-hybrid, gene13747-v1.0-hybrid, gene14442-v1.0-hybrid, gene23043-v1.0-hybrid, gene02697-v1.0-hybrid, gene17449-v1.0-hybrid, gene00961-v1.0-hybrid, gene15157-v1.0-hybrid, gene09443-v1.0-hybrid, gene16816-v1.0-hybrid, gene30339-v1.0-hybrid, gene09570-v1.0-hybrid, gene04845-v1.0-hybrid, gene31074-v1.0-hybrid, gene26724-v1.0-hybrid,
gene34124-v1.0-hybrid, gene03775-v1.0-hybrid, gene04854-v1.0-hybrid, gene27616-v1.0-hybrid, gene20589-v1.0-hybrid, gene30624-v1.0-hybrid, gene09255-v1.0-hybrid, gene00211-v1.0-hybrid, gene10892-v1.0-hybrid, gene28536-v1.0-hybrid, gene22947-v1.0-hybrid, gene33980-v1.0-hybrid, gene25341-v1.0-hybrid, gene15800-v1.0-hybrid, gene32555-v1.0-hybrid, gene13289-v1.0-hybrid, gene29385-v1.0-hybrid, gene12746-v1.0-hybrid, gene03892-v1.0-hybrid, gene00620-v1.0-hybrid, gene27904-v1.0-hybrid, gene21464-v1.0-hybrid, gene28432-v1.0-hybrid, gene27344-v1.0-hybrid, gene11704-v1.0-hybrid,
gene24756-v1.0-hybrid, gene30191-v1.0-hybrid, gene15700-v1.0-hybrid, gene11340-v1.0-hybrid, gene07586-v1.0-hybrid, gene26780-v1.0-hybrid, gene06162-v1.0-hybrid, gene28762-v1.0-hybrid, gene01077-v1.0-hybrid, gene03649-v1.0-hybrid, gene09645-v1.0-hybrid, gene31969-v1.0-hybrid, gene09661-v1.0-hybrid, gene05533-v1.0-hybrid, gene23270-v1.0-hybrid, gene14651-v1.0-hybrid, gene27920-v1.0-hybrid, gene03585-v1.0-hybrid, gene27290-v1.0-hybrid, gene10331-v1.0-hybrid, gene11549-v1.0-hybrid, gene02574-v1.0-hybrid, gene09914-v1.0-hybrid, gene08967-v1.0-hybrid, gene21950-v1.0-hybrid,
gene04367-v1.0-hybrid, gene29018-v1.0-hybrid, gene13017-v1.0-hybrid, gene03785-v1.0-hybrid, gene34936-v1.0-hybrid, gene04428-v1.0-hybrid, gene00645-v1.0-hybrid, gene19349-v1.0-hybrid, gene08880-v1.0-hybrid, gene00725-v1.0-hybrid, gene22136-v1.0-hybrid, gene22597-v1.0-hybrid, gene34969-v1.0-hybrid, gene18655-v1.0-hybrid, gene01341-v1.0-hybrid, gene19493-v1.0-hybrid, gene12773-v1.0-hybrid, gene24191-v1.0-hybrid, gene06303-v1.0-hybrid, gene25508-v1.0-hybrid, gene31167-v1.0-hybrid, gene07408-v1.0-hybrid, gene27506-v1.0-hybrid, gene09987-v1.0-hybrid, gene27599-v1.0-hybrid,
gene16186-v1.0-hybrid, gene32076-v1.0-hybrid, gene17611-v1.0-hybrid, gene13876-v1.0-hybrid, gene10269-v1.0-hybrid, gene09879-v1.0-hybrid, gene01834-v1.0-hybrid, gene01111-v1.0-hybrid, gene22019-v1.0-hybrid, gene18566-v1.0-hybrid, gene16117-v1.0-hybrid, gene31340-v1.0-hybrid, gene18055-v1.0-hybrid, gene05852-v1.0-hybrid, gene05555-v1.0-hybrid, gene09677-v1.0-hybrid, gene34481-v1.0-hybrid, gene22858-v1.0-hybrid, gene29685-v1.0-hybrid, gene31511-v1.0-hybrid, gene07811-v1.0-hybrid, gene29057-v1.0-hybrid, gene01069-v1.0-hybrid, gene19763-v1.0-hybrid, gene32179-v1.0-hybrid,
gene34602-v1.0-hybrid, gene11302-v1.0-hybrid, gene18120-v1.0-hybrid, gene24750-v1.0-hybrid, gene07714-v1.0-hybrid, gene17937-v1.0-hybrid, gene31025-v1.0-hybrid, gene19550-v1.0-hybrid, gene13805-v1.0-hybrid, gene28541-v1.0-hybrid, gene35002-v1.0-hybrid, gene13473-v1.0-hybrid, gene00926-v1.0-hybrid, gene25763-v1.0-hybrid, gene26207-v1.0-hybrid, gene34703-v1.0-hybrid, gene29331-v1.0-hybrid, gene32692-v1.0-hybrid, gene12063-v1.0-hybrid, gene01741-v1.0-hybrid, gene25926-v1.0-hybrid, gene27363-v1.0-hybrid, gene20072-v1.0-hybrid, gene04363-v1.0-hybrid, gene01034-v1.0-hybrid,
gene20588-v1.0-hybrid, gene20150-v1.0-hybrid, gene07915-v1.0-hybrid, gene15162-v1.0-hybrid, gene01218-v1.0-hybrid, gene18749-v1.0-hybrid, gene13434-v1.0-hybrid, gene19819-v1.0-hybrid, gene25444-v1.0-hybrid, gene23159-v1.0-hybrid, gene14883-v1.0-hybrid, gene01784-v1.0-hybrid, gene04850-v1.0-hybrid, gene00635-v1.0-hybrid, gene29816-v1.0-hybrid, gene22805-v1.0-hybrid, gene24440-v1.0-hybrid, gene13886-v1.0-hybrid, gene01975-v1.0-hybrid, gene28802-v1.0-hybrid, gene08294-v1.0-hybrid, gene31211-v1.0-hybrid, gene32511-v1.0-hybrid, gene08361-v1.0-hybrid, gene13666-v1.0-hybrid,
gene09139-v1.0-hybrid, gene08558-v1.0-hybrid, gene10555-v1.0-hybrid, gene31778-v1.0-hybrid, gene15765-v1.0-hybrid, gene00810-v1.0-hybrid, gene14235-v1.0-hybrid, gene26309-v1.0-hybrid, gene31165-v1.0-hybrid, gene12880-v1.0-hybrid, gene00438-v1.0-hybrid, gene22628-v1.0-hybrid, gene14401-v1.0-hybrid, gene34876-v1.0-hybrid, gene27792-v1.0-hybrid, gene17830-v1.0-hybrid, gene15482-v1.0-hybrid, gene10469-v1.0-hybrid, gene09093-v1.0-hybrid, gene09254-v1.0-hybrid, gene21916-v1.0-hybrid, gene22334-v1.0-hybrid, gene15642-v1.0-hybrid, gene22502-v1.0-hybrid, gene25678-v1.0-hybrid,
gene33987-v1.0-hybrid, gene14036-v1.0-hybrid, gene04334-v1.0-hybrid, gene14727-v1.0-hybrid, gene10995-v1.0-hybrid, gene12378-v1.0-hybrid, gene01028-v1.0-hybrid, gene32495-v1.0-hybrid, gene10266-v1.0-hybrid, gene12965-v1.0-hybrid, gene26101-v1.0-hybrid, gene12227-v1.0-hybrid, gene19843-v1.0-hybrid, gene30792-v1.0-hybrid, gene13776-v1.0-hybrid, gene15646-v1.0-hybrid, gene03879-v1.0-hybrid, gene18312-v1.0-hybrid, gene08663-v1.0-hybrid, gene19964-v1.0-hybrid, gene35175-v1.0-hybrid, gene19926-v1.0-hybrid, gene30398-v1.0-hybrid, gene20136-v1.0-hybrid, gene22158-v1.0-hybrid,
gene23350-v1.0-hybrid, gene28776-v1.0-hybrid, gene27672-v1.0-hybrid, gene24392-v1.0-hybrid, gene08432-v1.0-hybrid, gene11644-v1.0-hybrid, gene06055-v1.0-hybrid, gene09946-v1.0-hybrid, gene23468-v1.0-hybrid, gene01336-v1.0-hybrid, gene13944-v1.0-hybrid, gene35180-v1.0-hybrid, gene23305-v1.0-hybrid, gene34065-v1.0-hybrid, gene01832-v1.0-hybrid, gene28773-v1.0-hybrid, gene25650-v1.0-hybrid, gene18174-v1.0-hybrid, gene24582-v1.0-hybrid, gene34954-v1.0-hybrid, gene31635-v1.0-hybrid, gene05934-v1.0-hybrid, gene07856-v1.0-hybrid, gene31794-v1.0-hybrid, gene25749-v1.0-hybrid,
gene26360-v1.0-hybrid, gene15140-v1.0-hybrid, gene21407-v1.0-hybrid, gene14690-v1.0-hybrid, gene07645-v1.0-hybrid, gene28680-v1.0-hybrid, gene28278-v1.0-hybrid, gene01602-v1.0-hybrid, gene11736-v1.0-hybrid, gene05007-v1.0-hybrid, gene23899-v1.0-hybrid, gene26901-v1.0-hybrid, gene28605-v1.0-hybrid, gene21809-v1.0-hybrid, gene04965-v1.0-hybrid, gene01082-v1.0-hybrid, gene34043-v1.0-hybrid, gene10014-v1.0-hybrid, gene23423-v1.0-hybrid, gene20890-v1.0-hybrid, gene31141-v1.0-hybrid, gene06360-v1.0-hybrid, gene24638-v1.0-hybrid, gene34842-v1.0-hybrid, gene17933-v1.0-hybrid,
gene07556-v1.0-hybrid, gene13574-v1.0-hybrid, gene28647-v1.0-hybrid, gene30432-v1.0-hybrid, gene29194-v1.0-hybrid, gene25163-v1.0-hybrid, gene19289-v1.0-hybrid, gene19601-v1.0-hybrid, gene02705-v1.0-hybrid, gene25638-v1.0-hybrid, gene22272-v1.0-hybrid, gene04263-v1.0-hybrid, gene22768-v1.0-hybrid, gene05727-v1.0-hybrid, gene23142-v1.0-hybrid, gene24274-v1.0-hybrid, gene28164-v1.0-hybrid, gene31262-v1.0-hybrid, gene19838-v1.0-hybrid, gene21444-v1.0-hybrid, gene02001-v1.0-hybrid, gene28697-v1.0-hybrid, gene14345-v1.0-hybrid, gene31064-v1.0-hybrid, gene34206-v1.0-hybrid,
gene34878-v1.0-hybrid, gene29782-v1.0-hybrid, gene31417-v1.0-hybrid, gene30848-v1.0-hybrid, gene35125-v1.0-hybrid, gene31854-v1.0-hybrid, gene30597-v1.0-hybrid, gene25919-v1.0-hybrid, gene19523-v1.0-hybrid, gene28434-v1.0-hybrid, gene25661-v1.0-hybrid, gene20329-v1.0-hybrid, gene22313-v1.0-hybrid, gene08045-v1.0-hybrid, gene01199-v1.0-hybrid, gene11912-v1.0-hybrid, gene17040-v1.0-hybrid, gene04922-v1.0-hybrid, gene14491-v1.0-hybrid, gene19730-v1.0-hybrid, gene05428-v1.0-hybrid, gene24326-v1.0-hybrid, gene30357-v1.0-hybrid, gene20754-v1.0-hybrid, gene08006-v1.0-hybrid,
gene20682-v1.0-hybrid, gene31870-v1.0-hybrid, gene00924-v1.0-hybrid, gene18843-v1.0-hybrid, gene07630-v1.0-hybrid, gene10158-v1.0-hybrid, gene20598-v1.0-hybrid, gene15945-v1.0-hybrid, gene34981-v1.0-hybrid, gene00848-v1.0-hybrid, gene34084-v1.0-hybrid, gene12857-v1.0-hybrid, gene00161-v1.0-hybrid, gene21221-v1.0-hybrid, gene17723-v1.0-hybrid, gene10806-v1.0-hybrid, gene11315-v1.0-hybrid, gene00858-v1.0-hybrid, gene05976-v1.0-hybrid, gene18397-v1.0-hybrid, gene17645-v1.0-hybrid, gene32656-v1.0-hybrid, gene26568-v1.0-hybrid, gene16432-v1.0-hybrid, gene11460-v1.0-hybrid,
gene08415-v1.0-hybrid, gene09024-v1.0-hybrid, gene13476-v1.0-hybrid, gene14135-v1.0-hybrid, gene28516-v1.0-hybrid, gene11194-v1.0-hybrid, gene17461-v1.0-hybrid, gene20978-v1.0-hybrid, gene11689-v1.0-hybrid, gene15413-v1.0-hybrid, gene17140-v1.0-hybrid, gene22189-v1.0-hybrid, gene21948-v1.0-hybrid, gene05803-v1.0-hybrid, gene24513-v1.0-hybrid, gene09220-v1.0-hybrid, gene02478-v1.0-hybrid, gene35189-v1.0-hybrid, gene30835-v1.0-hybrid, gene01874-v1.0-hybrid, gene29857-v1.0-hybrid, gene27589-v1.0-hybrid, gene07050-v1.0-hybrid
